Regulon: LOC107428034 targets
Species: Ziziphus jujuba
Database: PlantRegMap
Method: promoter motif matches that lie in conserved elements or pass the FunTFBS conservation filter

Targets with a functional binding site (FunTFBS) (114):
LOC107403466, LOC107403500, LOC107403567, LOC107403741, LOC107403853, LOC107404500, LOC107405176, LOC107405326, LOC107405385, LOC107405834, LOC107406224, LOC107406408, LOC107406866, LOC107407107, LOC107407667, LOC107409753, LOC107410404, LOC107411032, LOC107411200, LOC107411512, LOC107412161, LOC107412173, LOC107412467, LOC107412610, LOC107413400,
LOC107413497, LOC107414025, LOC107414550, LOC107414551, LOC107414598, LOC107414602, LOC107414739, LOC107414798, LOC107415090, LOC107415929, LOC107416005, LOC107416140, LOC107416156, LOC107416839, LOC107418349, LOC107418459, LOC107418510, LOC107418709, LOC107418840, LOC107418883, LOC107419047, LOC107419806, LOC107420135, LOC107420551, LOC107420622,
LOC107420741, LOC107420785, LOC107420965, LOC107420972, LOC107421318, LOC107421423, LOC107421558, LOC107421607, LOC107421704, LOC107421804, LOC107421809, LOC107422360, LOC107422510, LOC107422709, LOC107422816, LOC107422896, LOC107422988, LOC107423040, LOC107423162, LOC107423181, LOC107423712, LOC107423743, LOC107424154, LOC107424161, LOC107424538,
LOC107424545, LOC107424827, LOC107424911, LOC107425024, LOC107425089, LOC107425182, LOC107425633, LOC107425944, LOC107426365, LOC107426387, LOC107426469, LOC107426702, LOC107427302, LOC107427314, LOC107427535, LOC107428034, LOC107428844, LOC107429004, LOC107429254, LOC107430678, LOC107430732, LOC107430840, LOC107431042, LOC107431269, LOC107431933,
LOC107432371, LOC107432685, LOC107432751, LOC107433250, LOC107433661, LOC107433857, LOC107434086, LOC107434250, LOC107434906, LOC107435096, LOC107435229, LOC107435434, LOC107435497, LOC107435599

Targets with a motif in a conserved element (352):
LOC107403311, LOC107403364, LOC107403447, LOC107403448, LOC107403596, LOC107403625, LOC107403657, LOC107403792, LOC107403845, LOC107403983, LOC107403993, LOC107404004, LOC107404101, LOC107404161, LOC107404304, LOC107404506, LOC107404516, LOC107404534, LOC107404559, LOC107404609, LOC107404626, LOC107404648, LOC107404717, LOC107404723, LOC107404773,
LOC107405180, LOC107405213, LOC107405396, LOC107405487, LOC107405598, LOC107405690, LOC107405712, LOC107405894, LOC107406101, LOC107406159, LOC107406277, LOC107406295, LOC107406389, LOC107406488, LOC107406499, LOC107406513, LOC107406517, LOC107406579, LOC107406622, LOC107406789, LOC107406811, LOC107406931, LOC107406932, LOC107406955, LOC107406980,
LOC107407057, LOC107407099, LOC107407188, LOC107407230, LOC107407231, LOC107407302, LOC107407303, LOC107407385, LOC107407572, LOC107407617, LOC107407723, LOC107408802, LOC107409841, LOC107410227, LOC107410388, LOC107410456, LOC107410557, LOC107410626, LOC107410627, LOC107410630, LOC107410851, LOC107410871, LOC107410954, LOC107410974, LOC107411013,
LOC107411031, LOC107411075, LOC107411088, LOC107411493, LOC107411864, LOC107411913, LOC107411985, LOC107411989, LOC107412071, LOC107412081, LOC107412774, LOC107412952, LOC107412953, LOC107413113, LOC107413137, LOC107413166, LOC107413215, LOC107413346, LOC107413377, LOC107413542, LOC107413629, LOC107413708, LOC107413755, LOC107413775, LOC107413813,
LOC107413948, LOC107414066, LOC107414543, LOC107414546, LOC107414597, LOC107414764, LOC107415019, LOC107415036, LOC107415037, LOC107415068, LOC107415302, LOC107415928, LOC107416063, LOC107416269, LOC107416559, LOC107416581, LOC107416785, LOC107416822, LOC107416863, LOC107417282, LOC107417309, LOC107417343, LOC107417366, LOC107417368, LOC107417456,
LOC107417809, LOC107417971, LOC107418072, LOC107418104, LOC107418172, LOC107418252, LOC107418263, LOC107418271, LOC107418277, LOC107418278, LOC107418798, LOC107418850, LOC107418970, LOC107419021, LOC107419280, LOC107419703, LOC107419713, LOC107419839, LOC107419920, LOC107420003, LOC107420009, LOC107420097, LOC107420199, LOC107420315, LOC107420326,
LOC107420419, LOC107420606, LOC107420677, LOC107420784, LOC107420936, LOC107421007, LOC107421028, LOC107421098, LOC107421126, LOC107421435, LOC107421514, LOC107421830, LOC107422027, LOC107422049, LOC107422060, LOC107422132, LOC107422361, LOC107422443, LOC107422474, LOC107422845, LOC107422878, LOC107422981, LOC107423043, LOC107423067, LOC107423126,
LOC107423141, LOC107423293, LOC107423373, LOC107423464, LOC107423515, LOC107423668, LOC107423713, LOC107423762, LOC107423767, LOC107423780, LOC107423806, LOC107423809, LOC107423841, LOC107423852, LOC107423871, LOC107424038, LOC107424067, LOC107424137, LOC107424208, LOC107424384, LOC107424536, LOC107424575, LOC107424581, LOC107424599, LOC107424630,
LOC107424640, LOC107424785, LOC107424798, LOC107425079, LOC107425211, LOC107425396, LOC107425397, LOC107425673, LOC107425674, LOC107425752, LOC107425894, LOC107425921, LOC107425980, LOC107426069, LOC107426075, LOC107426216, LOC107426267, LOC107426390, LOC107426466, LOC107426617, LOC107426740, LOC107426777, LOC107426796, LOC107426877, LOC107426928,
LOC107426991, LOC107427331, LOC107427355, LOC107427570, LOC107427761, LOC107427794, LOC107427848, LOC107427865, LOC107427867, LOC107427873, LOC107427883, LOC107427995, LOC107428058, LOC107428312, LOC107428319, LOC107428384, LOC107428403, LOC107428442, LOC107428464, LOC107428478, LOC107428570, LOC107428581, LOC107428584, LOC107428621, LOC107428676,
LOC107428679, LOC107428685, LOC107428691, LOC107428741, LOC107428801, LOC107428827, LOC107428853, LOC107428893, LOC107428962, LOC107428978, LOC107429080, LOC107429135, LOC107429189, LOC107429283, LOC107429284, LOC107429315, LOC107429517, LOC107429701, LOC107429936, LOC107430006, LOC107430058, LOC107430306, LOC107430415, LOC107430488, LOC107430695,
LOC107430723, LOC107430753, LOC107430764, LOC107430836, LOC107430939, LOC107431025, LOC107431318, LOC107431445, LOC107431500, LOC107431523, LOC107431567, LOC107431597, LOC107431738, LOC107431767, LOC107431777, LOC107431836, LOC107431919, LOC107431965, LOC107432017, LOC107432067, LOC107432186, LOC107432190, LOC107432355, LOC107432422, LOC107432429,
LOC107432555, LOC107432582, LOC107432603, LOC107432655, LOC107432793, LOC107432796, LOC107433121, LOC107433133, LOC107433148, LOC107433196, LOC107433205, LOC107433232, LOC107433249, LOC107433577, LOC107433578, LOC107433600, LOC107433636, LOC107433771, LOC107433799, LOC107433804, LOC107433854, LOC107433873, LOC107433895, LOC107434223, LOC107434236,
LOC107434239, LOC107434348, LOC107434398, LOC107434447, LOC107434645, LOC107434828, LOC107434861, LOC107434884, LOC107434904, LOC107434922, LOC107434954, LOC107435072, LOC107435190, LOC107435387, LOC107435591, LOC107435630, LOC107435717, LOC107435813, LOC107435840, LOC107435861, TRNAC-ACA, TRNAE-CUC, TRNAI-UAU, TRNAM-CAU, TRNAP-AGG,
TRNAR-ACG, TRNAT-UGU
